# MYD88,IRAK (myddosome)

Organism: Bos taurus

## Subunits
Myeloid differentiation primary response protein MyD88 (MYD88, UniProt Q6GV22). Adapter protein involved in the Toll-like receptor and IL-1 receptor signaling pathway in the innate immune response. Acts via IRAK1, IRAK2 and TRAF6, leading to NF-kappa-B activation, cytokine secretion and the inflammatory response. Increases IL-8 transcription. Involved in IL-18-mediated signaling pathway. Activates IRF1 resulting in its rapid migration into the nucleus to mediate an efficient induction of IFN-beta, NOS2/INOS, and IL12A genes (PubMed:17936907, PubMed:18760477). MyD88-mediated signaling in intestinal epithelial cells is crucial for maintenance of gut homeostasis and controls the expression of the antimicrobial lectin REG3G in the small intestine (By similarity).
Interleukin-1 receptor-associated kinase 1 (IRAK1, UniProt Q2LGB3), EC 2.7.11.1. Serine/threonine-protein kinase that plays a critical role in initiating innate immune response against foreign pathogens. Involved in Toll-like receptor (TLR) and IL-1R signaling pathways. Is rapidly recruited by MYD88 to the receptor-signaling complex upon TLR activation. Association with MYD88 leads to IRAK1 phosphorylation by IRAK4 and subsequent autophosphorylation and kinase activation. Phosphorylates E3 ubiquitin ligases Pellino proteins (PELI1, PELI2 and PELI3) to promote pellino-mediated polyubiquitination of IRAK1. Then, the ubiquitin-binding domain of IKBKG/NEMO binds to polyubiquitinated IRAK1 bringing together the IRAK1-MAP3K7/TAK1-TRAF6 complex and the NEMO-IKKA-IKKB complex. In turn, MAP3K7/TAK1 activates IKKs (CHUK/IKKA and IKBKB/IKKB) leading to NF-kappa-B nuclear translocation and activation. Alternatively, phosphorylates TIRAP to promote its ubiquitination and subsequent degradation. Phosphorylates the interferon regulatory factor 7 (IRF7) to induce its activation and translocation to the nucleus, resulting in transcriptional activation of type I IFN genes, which drive the cell in an antiviral state. When sumoylated, translocates to the nucleus and phosphorylates STAT3 (By similarity).

## Regulation
TLR1,2 activates (+) MYD88,IRAK (myddosome)
TLR2,6 activates (+) MYD88,IRAK (myddosome)
MYD88,IRAK (myddosome) activates (+) TNF receptor-associated factor 6
[Toll/interleukin-1 receptor domain-containing adapter protein:Toll-interacting protein] activates (+) MYD88,IRAK (myddosome)
Toll-like receptor 9 activates (+) MYD88,IRAK (myddosome)
Toll-like receptor 3 activates (+) MYD88,IRAK (myddosome)
Toll-like receptor 8 activates (+) MYD88,IRAK (myddosome)
Toll-like receptor 7 activates (+) MYD88,IRAK (myddosome)
Toll-like receptor 5 activates (+) MYD88,IRAK (myddosome)